Organism: Enterovirga aerilata. Proteins placed by automatic annotation (unreviewed entries).

Other members. Genes: HJG44_01655 (A0A849I3Y8)

Pathway: alginate biosynthesis (glycan biosynthesis) in Enterovirga aerilata.
